RNA biosynthesis > RNA polymerase I-dependent transcription > TFIf basal transcription factor heterodimer > small subunit
Sequoiadendron giganteum, MapMan bin assignment (PLAZA 5.0)

Identifier: 15.2.5.1
Parent bin: RNA biosynthesis > RNA polymerase I-dependent transcription > TFIf basal transcription factor heterodimer

Genes assigned to this bin (1):
- SEGI_10970
